# Protein homeostasis > protein quality control > smallHsp holdase chaperone activities > class-C-VI protein

Organism: Setaria italica
Source: MapMan bin assignment (PLAZA 5.0)

Genes assigned to this bin (1):
- Seita.3G189400

Identifier: 19.1.8.6
Parent bin: Protein homeostasis > protein quality control > smallHsp holdase chaperone activities
